Acetyl-coenzyme A synthetase, cytoplasmic (Acetyl-coenzyme A synthetase, AcCoAS, UniProt Q9VP60)

Organism: Drosophila melanogaster
EC: 6.2.1.1

Function
Activates acetate so that it can be used for lipid synthesis or for energy generation.

Reactions catalysed
Adenosine triphosphate + Acetic acid <=> Pyrophosphate + Acetyl adenylate
Acetoacetyl-CoA + Adenosine monophosphate + Pyrophosphate => Acetyl adenylate + Acetaldehyde + Adenosine triphosphate